Lipoteichoic acid biosynthesis in Streptococcus cuniculi

Class: Cell wall biogenesis. Proteins placed by automatic annotation (unreviewed entries).

Member: D-alanine--[D-alanyl-carrier protein] ligase (EC 6.2.1.54). Genes: dltA (BU202_10280, A0A1Q8E544)
  holo-[D-alanyl-carrier protein] + D-alanine + ATP = D-alanyl-[D-alanyl-carrier protein] + AMP + diphosphate [RHEA:55132]
Other members. Genes: BU202_10265 (A0A1Q8E534), BU202_10275 (A0A1Q8E535), dltC (BU202_10270, A0A1Q8E539)
